# Oocyte meiosis - Thamnophis sirtalis (common garter snake)
KEGG pathway tsr04114
Organism: Thamnophis sirtalis (common garter snake) (Eukaryotes > Animals > Reptiles > Squamata)
Projected from a reference pathway through KEGG orthologs, so not all of it need apply to this organism.
Only part of this genome's gene assignments is listed here.
Class: Cellular Processes > Cell growth and death

Interactions and regulation (reference wiring, genes placed by orthology):
  Key: -> activation, -| inhibition, => induced expression, =| repressed expression, --- binding, -+- dissociation, ..> indirect effect, -/- lost interaction, ... state change.
  INS -> IGF1R/106555187 [IGF1R]
  IGF1/106543552 [IGF1] -> IGF1R/106555187 [IGF1R]
  Progesterone is linked to PGR, 106537746 [AR] and AURKA (relation type not given)
  AURKA -> CPEB4/CPEB3/106547835 [CPEB] (phosphorylation)
  PRKACA/PRKACB -| CDC25C (phosphorylation)
  CDC25C -> CDK1 (dephosphorylation)
  PLK1 -> CPEB4/CPEB3/106547835 [CPEB] (phosphorylation)
  MOS -> MAP2K1 (phosphorylation)
  MOS -| 106555558 [PKMYT] (phosphorylation)
  MAP2K1 -> MAPK3/MAPK1 (phosphorylation)
  MAPK3/MAPK1 -> RPS6KA3/RPS6KA1/RPS6KA2 (phosphorylation)
  RPS6KA3/RPS6KA1/RPS6KA2 -> BUB1 (phosphorylation)
  RPS6KA3/RPS6KA1/RPS6KA2 -| 106555558 [PKMYT] (phosphorylation)
  106555558 [PKMYT] -| CDK1 (phosphorylation)
  BUB1 -> MAD2L1/MAD2L2
  BUB1 ..> SGO1
  MAD2L1/MAD2L2 -| ANAPC1 group (ANAPC1, ANAPC2, CDC27, ANAPC4, ANAPC5, CDC16, CDC23, ANAPC10, ANAPC11, ANAPC13, ANAPC15) (phosphorylation)
  SGO1 --- the complex of PPP2R5D group (PPP2R5D, PPP2R5B, PPP2R5E, PPP2R5A, PPP2R5C) + PPP2R1A/PPP2CA/PPP2CB
  the complex of SPDYA/SPDYC + CDK1 -> CDC25C (phosphorylation)
  CDK2 -> CDC25C (phosphorylation)
  CALM2 group (CALM2, CALML4, CALM1, 106541822 [CALM], 106550532 [CALM], 106550935 [CALM], 106550937 [CALM]) -> PPP3CC/PPP3CA/PPP3R1; CAMK2G group (CAMK2G, CAMK2B, CAMK2A, CAMK2D)
  PPP3CC/PPP3CA/PPP3R1 -> the complex of ANAPC1 group + CDC20 (dephosphorylation)
  the complex of ANAPC1 group + CDC20 -| CCNB1 (ubiquitination)
  CAMK2G group -| FBXO43/106544542 [FBXO43]; CDC25C (phosphorylation)
  FBXO43/106544542 [FBXO43] -| CDC20
  the complex of RBX1 group (RBX1, CUL1, SKP1, 106553210 [RBX1]) + FBXW11/BTRC -| FBXO5
  FBXO5 -| CDC20
  YWHAZ group (YWHAZ, YWHAB, YWHAQ, YWHAE, YWHAG) -+- CDC25C
  MAPK14 group (MAPK14, MAPK13, MAPK12, MAPK11) -> CDC25C (phosphorylation)
  PPP1CB/PPP1CA/PPP1CC -> CDC25C (dephosphorylation)
  the complex of RBX1 group + FBXW11/BTRC -| FBXO43/106544542 [FBXO43]
  the complex of CCNE2/CCNE1 + CDK2 -| ANAPC1 group (phosphorylation)
  PPP2R1A/PPP2CA/PPP2CB -> FBXO43/106544542 [FBXO43] (dephosphorylation)
  PLK1 -| FBXO43/106544542 [FBXO43] (phosphorylation)
  the complex of RBX1 group + FBXW11/BTRC -| FBXO43/106544542 [FBXO43]
  CDK1 -> SLK; CDC25C; CPEB4/CPEB3/106547835 [CPEB] (phosphorylation)
  SLK -> PLK1 (phosphorylation)
  PLK1 -> CDC25C (phosphorylation)
  the complex of CCNB1 + CDK1 -| FBXO43/106544542 [FBXO43] (phosphorylation)

Genes:
  CDK1 (106549230): cyclin-dependent kinase 1 [K02087; EC 2.7.11.22, 2.7.11.23]
  BUB1 (106544504): mitotic checkpoint serine\/threonine-protein kinase BUB1 [K02178; EC 2.7.11.1]
  CALM2 (106538136): calmodulin [K02183]
  CALML4 (106540856): calmodulin-like protein 4 [K02183]
  106541822: calmodulin-like [K02183]
  106550532: calmodulin-alpha-like [K02183]
  106550935: calmodulin-beta-like [K02183]
  106550937: calmodulin, striated muscle-like [K02183]
  CALM1 (106553076): calmodulin [K02183]
  CDK2 (106539726): cyclin-dependent kinase 2 [K02206; EC 2.7.11.22]
  ESPL1 (106550895): separase [K02365; EC 3.4.22.49]
  MAD2L1 (106552770): mitotic spindle assembly checkpoint protein MAD2 [K02537]
  CPEB4 (106539100): cytoplasmic polyadenylation element-binding protein 4 isoform X1 [K02602]
  CPEB3 (106539439): cytoplasmic polyadenylation element-binding protein 3 [K02602]
  106547835: cytoplasmic polyadenylation element-binding protein 1-like [K02602]
  SKP1 (106542624): S-phase kinase-associated protein 1 [K03094]
  CUL1 (106547022): cullin-1 [K03347]
  ANAPC1 (106538001): anaphase-promoting complex subunit 1 isoform X1 [K03348]
  ANAPC2 (106541983): anaphase-promoting complex subunit 2 [K03349]
  CDC27 (106556911): cell division cycle protein 27 homolog isoform X1 [K03350]
  ANAPC4 (106540312): anaphase-promoting complex subunit 4 [K03351]
  ANAPC5 (106555931): anaphase-promoting complex subunit 5-like [K03352]
  CDC16 (106546008): cell division cycle protein 16 homolog isoform X1 [K03353]
  CDC23 (106545410): cell division cycle protein 23 homolog isoform X1 [K03355]
  ANAPC10 (106548618): anaphase-promoting complex subunit 10 isoform X1 [K03357]
  ANAPC11 (106544967): anaphase-promoting complex subunit 11 [K03358]
  FBXW11 (106549005): F-box/WD repeat-containing protein 11 isoform X1 [K03362]
  BTRC (106549208): F-box/WD repeat-containing protein 1A isoform X1 [K03362]
  CDC20 (106538824): cell division cycle protein 20 homolog [K03363]
  PPP2R1A (106546744): serine/threonine-protein phosphatase 2A 65 kDa regulatory subunit A alpha isoform [K03456]
  RBX1 (106537822): E3 ubiquitin-protein ligase RBX1 [K03868; EC 2.3.2.32]
  106553210: E3 ubiquitin-protein ligase RBX1-like [K03868; EC 2.3.2.32]
  PRKACA (106544707): cAMP-dependent protein kinase catalytic subunit alpha-like [K04345; EC 2.7.11.11]
  PRKACB (106555867): cAMP-dependent protein kinase catalytic subunit beta isoform X1 [K04345; EC 2.7.11.11]
  PPP3CC (106539720): serine/threonine-protein phosphatase 2B catalytic subunit gamma isoform [K04348; EC 3.1.3.16]
  PPP3CC (106552175): serine/threonine-protein phosphatase 2B catalytic subunit [K04348; EC 3.1.3.16]
  PPP3CA (106556026): serine/threonine-protein phosphatase 2B catalytic subunit [K04348; EC 3.1.3.16]
  MOS (106552768): proto-oncogene serine/threonine-protein kinase mos [K04367; EC 2.7.11.1]
  MAP2K1 (106549118): dual specificity mitogen-activated protein kinase kinase 1 [K04368; EC 2.7.12.2]
  MAPK3 (106539801): mitogen-activated protein kinase 1-like [K04371; EC 2.7.11.24]
  MAPK1 (106554657): mitogen-activated protein kinase 1 [K04371; EC 2.7.11.24]
  RPS6KA3 (106541750): ribosomal protein S6 kinase alpha-3 [K04373; EC 2.7.11.1]
  RPS6KA1 (106546185): ribosomal protein S6 kinase alpha-1 [K04373; EC 2.7.11.1]
  RPS6KA3 (106553190): ribosomal protein S6 kinase alpha-3 isoform X1 [K04373; EC 2.7.11.1]
  RPS6KA2 (106556931): ribosomal protein S6 kinase alpha-2 [K04373; EC 2.7.11.1]
  PPP2CA (106539522): serine/threonine-protein phosphatase 2A catalytic subunit alpha isoform [K04382; EC 3.1.3.16]
  PPP2CB (106539819): serine/threonine-protein phosphatase 2A catalytic subunit beta isoform [K04382; EC 3.1.3.16]
  MAPK14 (106539166): mitogen-activated protein kinase 14 isoform X1 [K04441; EC 2.7.11.24]
  MAPK13 (106539167): mitogen-activated protein kinase 13 [K04441; EC 2.7.11.24]
  MAPK12 (106539876): mitogen-activated protein kinase 12 isoform X1 [K04441; EC 2.7.11.24]
  MAPK11 (106556039): mitogen-activated protein kinase 11-like [K04441; EC 2.7.11.24]
  CAMK2G (106544195): calcium/calmodulin-dependent protein kinase type II subunit gamma isoform X1 [K04515; EC 2.7.11.17]
  CAMK2B (106547696): calcium/calmodulin-dependent protein kinase type II subunit beta [K04515; EC 2.7.11.17]
  CAMK2A (106547763): calcium/calmodulin-dependent protein kinase type II subunit alpha [K04515; EC 2.7.11.17]
  CAMK2D (106557171): calcium\/calmodulin-dependent protein kinase type II delta chain [K04515; EC 2.7.11.17]
  INS (106547000): insulin [K04526]
  ITPR3 (106541215): inositol 1,4,5-trisphosphate receptor type 3 [K04960]
  IGF1R (106545511): insulin-like growth factor 1 receptor [K05087; EC 2.7.10.1]
  106555187: insulin-like growth factor 1 receptor [K05087; EC 2.7.10.1]
  IGF1 (106542973): insulin-like growth factor 1 [K05459]
  106543552: insulin-like growth factor 1 [K05459]
  PLCZ1 (106540722): 1-phosphatidylinositol 4,5-bisphosphate phosphodiesterase zeta-1 [K05861; EC 3.1.4.11]
  CDC25C (106545415): M-phase inducer phosphatase 3 isoform X1 [K05867; EC 3.1.3.48]
  CCNB1 (106551525): G2/mitotic-specific cyclin-B1 [K05868]
  PPP3R1 (106545814): calcineurin subunit B type 1 [K06268]
  PPP1CB (106538243): serine/threonine-protein phosphatase PP1-beta catalytic subunit isoform X1 [K06269; EC 3.1.3.16]
  PPP1CA (106547126): serine/threonine-protein phosphatase PP1-alpha catalytic subunit [K06269; EC 3.1.3.16]
  PPP1CC (106548633): serine/threonine-protein phosphatase PP1-gamma catalytic subunit [K06269; EC 3.1.3.16]
  CCNE2 (106551743): G1/S-specific cyclin-E2 [K06626]
  CCNE1 (106555427): G1/S-specific cyclin-E1 [K06626]
  YWHAE (106543395): 14-3-3 protein epsilon [K06630]
  PLK1 (106553451): serine\/threonine-protein kinase PLK1 [K06631; EC 2.7.11.21]
  106555558: LOW QUALITY PROTEIN: uncharacterized protein LOC106555558 [K06633; EC 2.7.11.1]
  SMC1B (106545695): structural maintenance of chromosome 1 [K06636]
  SMC1A (106550214): structural maintenance of chromosome 1 [K06636]
  ADCY1 (106543976): adenylate cyclase type 1 [K08041; EC 4.6.1.1]
  ADCY2 (106545186): adenylate cyclase type 2-like isoform X1 [K08042; EC 4.6.1.1]
  ADCY3 (106555200): adenylate cyclase type 3 [K08043; EC 4.6.1.1]
  ADCY4 (106549385): adenylate cyclase type 4 [K08044; EC 4.6.1.1]
  ADCY5 (106553086): adenylate cyclase type 5 isoform X1 [K08045; EC 4.6.1.1]
  106539925: adenylate cyclase type 6-like [K08046; EC 4.6.1.1]
  ADCY7 (106554339): adenylate cyclase type 7 [K08047; EC 4.6.1.1]
  106542281: adenylate cyclase type 8 [K08048; EC 4.6.1.1]
  ADCY9 (106551564): adenylate cyclase type 9 [K08049; EC 4.6.1.1]
  PGR (106538080): progesterone receptor-like [K08556]
  106537746: androgen receptor-like [K08557]
  SPDYA (106538241): speedy [K08694]
  SPDYC (106553712): speedy [K08694]
  SLK (106548472): STE20-like serine\/threonine-protein kinase isoform X1 [K08836; EC 2.7.11.1]
  FBXO5 (106550885): F-box only protein 5 [K10292]
  FBXO43 (106544541): F-box only protein 43-like [K10318]
  106544542: F-box only protein 43-like [K10318]
  AURKA (106547213): aurora kinase A [K11481; EC 2.7.11.1]
  SGO1 (106553502): shugoshin-like 1 [K11580]
  PPP2R5D (106538010): serine/threonine-protein phosphatase 2A 56 kDa regulatory subunit delta isoform isoform X1 [K11584]
  PPP2R5B (106540859): serine/threonine-protein phosphatase 2A 56 kDa regulatory subunit beta isoform [K11584]
  PPP2R5E (106546838): serine/threonine-protein phosphatase 2A 56 kDa regulatory subunit epsilon isoform [K11584]
  PPP2R5A (106552829): serine/threonine-protein phosphatase 2A 56 kDa regulatory subunit alpha isoform [K11584]
  PPP2R5C (106557134): serine/threonine-protein phosphatase 2A 56 kDa regulatory subunit gamma isoform isoform X1 [K11584]
  ANAPC13 (106539248): anaphase-promoting complex subunit 13 [K12456]
  STAG3 (106555449): cohesin complex subunit SA-3 [K13055]
  MAD2L2 (106538131): mitotic spindle assembly checkpoint protein MAD2B [K13728]
  YWHAZ (106540830): 14-3-3 protein zeta/delta [K16197]
  YWHAB (106543886): 14-3-3 protein beta/alpha [K16197]
  YWHAQ (106554424): 14-3-3 protein theta [K16197]
  YWHAG (106542815): 14-3-3 protein gamma [K16198]
  ANAPC15 (106552178): anaphase-promoting complex subunit 15 [K25228]
